Organism: Physcomitrium patens. PlantSEED functional roles with their genes and reactions; genes were assigned by protein similarity to curated Arabidopsis enzymes.

NAD-dependent malic enzyme (EC 1.1.1.38)
  genes: Phpat.011G106000.1
  NAD + L-Malate <=> NADH + CO2 + Pyruvate
Pyruvate kinase (EC 2.7.1.40)
  genes: Phpat.015G037100.1, Phpat.012G001100.1, Phpat.019G066300.1, Phpat.008G058900.1, Phpat.022G024100.1, Phpat.022G023700.1, Phpat.019G038700.1, Phpat.022G074900.1, Phpat.004G043000.1, Phpat.012G059500.1, Phpat.022G075000.1, Phpat.003G099900.1, Phpat.015G008800.1, Phpat.017G027300.1, Phpat.009G005800.1, Phpat.1Z069900.1, Phpat.1Z069800.1, Phpat.009G003800.1, Phpat.003G126200.1
  ATP + Pyruvate <=> ADP + Phosphoenolpyruvate + H+
Phosphoenolpyruvate carboxylase (EC 4.1.1.31)
  genes: Phpat.015G019600.1, Phpat.012G036500.1, Phpat.016G025100.1, Phpat.001G072200.1, Phpat.009G044000.1, Phpat.006G047400.1, Phpat.005G054600.1
  Phosphoenolpyruvate + H2CO3 => Phosphate + Oxaloacetate
Phosphoenolpyruvate carboxykinase [ATP] (EC 4.1.1.49)
  genes: Phpat.013G013200.1, Phpat.026G018300.1, Phpat.004G095600.1, Phpat.003G023400.1
  ATP + Oxaloacetate <=> ADP + CO2 + Phosphoenolpyruvate
Enolase (EC 4.2.1.11)
  genes: Phpat.013G079700.1, Phpat.003G014300.1, Phpat.003G014200.1, Phpat.002G143500.1, Phpat.015G014600.1
  2-Phospho-D-glycerate <=> H2O + Phosphoenolpyruvate
Pyruvate,phosphate dikinase (EC 2.7.9.1)
  genes: Phpat.005G083300.1
  ATP + Phosphate + Pyruvate <=> PPi + AMP + Phosphoenolpyruvate + H+
NADP-dependent malic enzyme (EC 1.1.1.40)
  genes: Phpat.001G038800.1, Phpat.007G068200.1, Phpat.003G015100.1
  NADP + L-Malate <=> NADPH + CO2 + Pyruvate
Malate dehydrogenase (EC 1.1.1.37)
  genes: Phpat.004G080800.1, Phpat.012G026200.1, Phpat.011G014900.1, Phpat.001G029500.1, Phpat.017G022200.1, Phpat.014G032000.1, Phpat.008G074400.1, Phpat.021G038600.1
  NAD + L-Malate <=> NADH + Oxaloacetate + H+
Glycerol-3-phosphate dehydrogenase [NAD+] (EC 1.1.1.8)
  genes: Phpat.001G041300.1, Phpat.002G136600.1, Phpat.008G064300.1, Phpat.024G062400.1, Phpat.015G045700.1
  NAD + Glycerol-3-phosphate <=> NADH + H+ + Glycerone-phosphate
Fructose-bisphosphate aldolase class I (EC 4.1.2.13)
  genes: Phpat.018G061500.1, Phpat.002G075400.1, Phpat.001G118700.1, Phpat.001G118800.1, Phpat.021G035200.1, Phpat.009G072200.1, Phpat.002G146200.1, Phpat.015G056900.1, Phpat.025G034400.1, Phpat.011G008100.1
  beta-D-Fructose 1,6-bisphosphate <=> Glycerone-phosphate + Glyceraldehyde3-phosphate
  Sedoheptulose 1,7-bisphosphate <=> Glycerone-phosphate + D-Erythrose4-phosphate
Triosephosphate isomerase (EC 5.3.1.1)
  genes: Phpat.011G033900.1, Phpat.002G153600.1, Phpat.016G045200.1, Phpat.006G038200.1, Phpat.001G039900.1, Phpat.018G050200.1
  Glyceraldehyde3-phosphate <=> Glycerone-phosphate
Non-phosphorylating glyceraldehyde-3-phosphate dehydrogenase (NADP) (EC 1.2.1.9)
  genes: Phpat.024G037300.1, Phpat.017G000300.1, Phpat.024G024600.1, Phpat.023G023600.1, Phpat.020G057400.1
  H2O + NADP + Glyceraldehyde3-phosphate => NADPH + 2 H+ + 3-Phosphoglycerate
Phosphoglycerate kinase (EC 2.7.2.3)
  genes: Phpat.013G070200.1, Phpat.012G024300.1, Phpat.013G070600.1, Phpat.004G077300.1
  ATP + 3-Phosphoglycerate <=> ADP + 1,3-Bisphospho-D-glycerate
NAD-dependent glyceraldehyde-3-phosphate dehydrogenase (EC 1.2.1.12)
  genes: Phpat.006G001100.1, Phpat.018G052800.1, Phpat.006G000400.1, Phpat.021G032200.1, Phpat.007G058400.1, Phpat.001G052300.1, Phpat.011G057900.1, Phpat.002G102200.1, Phpat.002G101600.1, Phpat.007G058500.1
  NAD + Phosphate + Glyceraldehyde3-phosphate <=> NADH + H+ + 1,3-Bisphospho-D-glycerate
NADPH-dependent glyceraldehyde-3-phosphate dehydrogenase (EC 1.2.1.13)
  genes: Phpat.007G058400.1, Phpat.001G052300.1, Phpat.011G057900.1, Phpat.002G102200.1, Phpat.002G101600.1, Phpat.007G058500.1
  NADP + Phosphate + Glyceraldehyde3-phosphate <=> NADPH + H+ + 1,3-Bisphospho-D-glycerate
Protein CP12, regulation of Calvin cycle via association/dissociation of PRK/CP12/GAPDH complex
  genes: Phpat.003G053700.1, Phpat.019G064700.1, Phpat.013G080000.1, Phpat.026G021300.1, Phpat.021G040200.1
  NADP + Phosphate + Glyceraldehyde3-phosphate <=> NADPH + H+ + 1,3-Bisphospho-D-glycerate
  ATP + D-Ribulose5-phosphate <=> ADP + H+ + D-Ribulose 1,5-bisphosphate
2,3-bisphosphoglycerate-dependent phosphoglycerate mutase (EC 5.4.2.11)
  genes: Phpat.015G035600.1, Phpat.020G033100.1, Phpat.005G091000.1, Phpat.015G001400.1, Phpat.016G080400.1
  2-Phospho-D-glycerate <=> 3-Phosphoglycerate
2,3-bisphosphoglycerate-independent phosphoglycerate mutase (EC 5.4.2.12)
  genes: Phpat.001G019200.1, Phpat.010G058100.1, Phpat.017G010600.1, Phpat.025G003800.1
  2-Phospho-D-glycerate <=> 3-Phosphoglycerate
Hexokinase (EC 2.7.1.1)
  genes: Phpat.015G051200.1, Phpat.015G051300.1, Phpat.001G020100.1, Phpat.008G072000.1, Phpat.010G034000.1, Phpat.018G040700.1, Phpat.021G068300.1, Phpat.002G050300.1, Phpat.022G035800.1, Phpat.014G021300.1, Phpat.019G068600.1
  ATP + beta-D-Glucose <=> ADP + H+ + beta-D-Glucose 6-phosphate
  ATP + MANNOSE <=> ADP + H+ + D-mannose-6-phosphate
  ATP + alpha-D-Galactose <=> ADP + H+ + D-Galactose 1-phosphate
  ATP + alpha-D-Glucose <=> ADP + H+ + alpha-D-Glucose 6-phosphate
  ATP + beta-D-Fructose <=> ADP + H+ + beta-D-Fructose 6-phosphate
Glucose-6-phosphate isomerase (EC 5.3.1.9)
  genes: Phpat.027G017500.1, Phpat.016G014800.1, Phpat.016G024500.1, Phpat.025G008600.1, Phpat.006G066000.1, Phpat.005G014200.1
  beta-D-Glucose 6-phosphate <=> D-fructose-6-phosphate
  alpha-D-Glucose 6-phosphate <=> beta-D-Fructose 6-phosphate
Glycerol-3-phosphate dehydrogenase (EC 1.1.5.3)
  genes: Phpat.004G056300.1
  Glycerol-3-phosphate + Ubiquinone-8 => Glycerone-phosphate + Ubiquinol-8
Pyrophosphate-dependent fructose 6-phosphate-1-kinase (EC 2.7.1.90)
  genes: Phpat.018G031400.1, Phpat.021G057400.1, Phpat.002G052200.1, Phpat.001G157300.1, Phpat.015G008500.1
  PPi + beta-D-Fructose 6-phosphate <=> Phosphate + H+ + beta-D-Fructose 1,6-bisphosphate
Fructose-1,6-bisphosphatase, type I (EC 3.1.3.11)
  genes: Phpat.013G005600.1, Phpat.003G004300.1, Phpat.007G064600.1, Phpat.019G043800.1, Phpat.011G095600.1, Phpat.022G078900.1, Phpat.018G015100.1, Phpat.024G039000.1
  H2O + beta-D-Fructose 1,6-bisphosphate <=> Phosphate + beta-D-Fructose 6-phosphate
6-phosphofructokinase (EC 2.7.1.11)
  genes: Phpat.009G019600.1, Phpat.020G051600.1, Phpat.008G055100.1, Phpat.009G092700.1, Phpat.006G028500.1, Phpat.016G077400.1, Phpat.014G090900.1, Phpat.016G083400.1
  ATP + beta-D-Fructose 6-phosphate <=> ADP + H+ + beta-D-Fructose 1,6-bisphosphate
Sugar-terminal-phosphatase (EC 3.1.3.9/ EC 3.1.3.58)
  genes: Phpat.018G018800.1, Phpat.004G080900.1, Phpat.015G093800.1
  H2O + alpha-D-Glucose 6-phosphate => Phosphate + alpha-D-Glucose

PlantSEED subsystem: Glycolysis and Gluconeogenesis.
Class: Central Carbon
MetaCyc pathways covered: gluconeogenesis I; glycolysis I (from glucose 6-phosphate); glycolysis IV (plant cytosol); glycolysis II (from fructose 6-phosphate); glycerol-3-phosphate shuttle